Organism: Arenaria interpres. Proteins placed by automatic annotation (unreviewed entries).

Sub-pathway: (S)-lactate from pyruvate
Step 1 of 1: L-lactate dehydrogenase (EC 1.1.1.27). Genes: Ldha (AREINT_R13646, A0A7L0HDZ2), Ldhb (AREINT_R04911, A0A7L0I4I0)
  (S)-lactate + NAD(+) = pyruvate + NADH + H(+) [RHEA:23444]

Pathway: pyruvate fermentation to lactate (fermentation) in Arenaria interpres.
